EMBL GEMs Rhodococcus marinonascens NBRC 14363: Anaplerotic Reactions
Organism: Rhodococcus marinonascens NBRC 14363
8 reactions and 8 genes.
The model file names no subsystems; reactions are grouped by the subsystem or pathway that their identifiers have in BiGG, VMH, KEGG or MetaCyc, so a group may be only a fragment of its pathway.

- Isocitrate => Glyoxylate + Succinate in the cytosol. Isocitrate lyase (EC 4.1.3.1), encoded by WP_072690684.1.
- Acetyl-CoA + Glyoxylate + H2O => CoA + H+ + L-Malate in the cytosol. Malate synthase (EC 2.3.3.9), encoded by WP_072691465.1.
- L-Malate + NAD+ => CO2 + NADH + Pyruvate in the cytosol. Malic enzyme (NAD) (EC 1.1.1.39), encoded by WP_072687454.1.
- L-Malate + NADP+ => CO2 + NADPH + Pyruvate in the cytosol. Malic enzyme (NADP) (EC 1.1.1.40), encoded by WP_072687454.1.
- H2O + Diphosphate => H+ + 2 Phosphate in the cytosol. Inorganic diphosphatase (EC 3.6.1.1), encoded by WP_072686828.1 or WP_072688113.1 or WP_072688126.1.
- H2O + Inorganic triphosphate => H+ + Phosphate + Diphosphate in the cytosol. Inorganic triphosphatase (EC 3.6.1.25), encoded by WP_072688113.1.
- CO2 + H2O + Phosphoenolpyruvate => H+ + Oxaloacetate + Phosphate in the cytosol. Phosphoenolpyruvate carboxylase (EC 4.1.1.31), encoded by WP_072688768.1.
- ATP + Oxaloacetate => ADP + CO2 + Phosphoenolpyruvate in the cytosol. Phosphoenolpyruvate carboxykinase (EC 4.1.1.49), encoded by WP_072688966.1.

Genes: WP_072690684.1, WP_072691465.1, WP_072687454.1, WP_072686828.1, WP_072688113.1, WP_072688126.1, WP_072688768.1, WP_072688966.1